1,6-anhydro-N-acetylmuramate degradation in Paenibacillus tianmuensis

Class: Amino-sugar metabolism. Proteins placed by automatic annotation (unreviewed entries).

Member: anhydro-N-acetylmuramic acid kinase (EC 2.7.1.170). Genes: anmK (SAMN04487970_104442, A0A1G4TA27)
  1,6-anhydro-N-acetyl-beta-muramate + ATP + H2O = N-acetyl-D-muramate 6-phosphate + ADP + H(+) [RHEA:24952]
